Organism: Ananas comosus
Source: MapMan bin assignment (PLAZA 5.0)

Genes assigned to this bin (1):
- LOC109718135 (tRNA-specific 2-thiouridylase MnmA)

MapMan bin: RNA processing > organelle machinery > RNA modification > tRNA modification > MnmA pathway > tRNA thiouridylase
Identifier: 16.11.3.1.1.1
Parent bin: RNA processing > organelle machinery > RNA modification > tRNA modification > MnmA pathway
